EMBL GEMs Spirosoma endophyticum DSM 26130: Valine, leucine and isoleucine degradation
Organism: Spirosoma endophyticum DSM 26130
5 reactions and 2 genes.
The model file names no subsystems; reactions are grouped by the subsystem or pathway that their identifiers have in BiGG, VMH, KEGG or MetaCyc, so a group may be only a fragment of its pathway.

1. 3-hydroxyacyl-CoA dehydratase (3-hydroxyisobutyryl-CoA) (mitochondria) (ECOAH12), EC 4.2.1.17
   H2O + 2-Methylprop-2-enoyl-CoA → (S)-3-Hydroxyisobutyryl-CoA  (cytosol)

2. 2 Methylprop 2 enoyl CoA  2 Methylbut 2 enoyl CoA (ECOAH9ir), EC 4.2.1.17
   H2O + Trans-2-Methylbut-2-enoyl-CoA ⇌ (S)-3-Hydroxy-2-methylbutyryl-CoA  (cytosol)

3. 3 hydroxyacyl CoA dehydrogenase  2 Methylacetoacetyl CoA (HACD9), EC 1.1.1.35
   NAD+ + (S)-3-Hydroxy-2-methylbutyryl-CoA ⇌ H+ + NADH + 2-Methyl-3-acetoacetyl-CoA  (cytosol)
   Genes: WP_093830631.1

4. 2-Methylacetyl-CoA thiolase (MACCOAT), EC 2.3.1.9
   CoA + 2-Methyl-3-acetoacetyl-CoA → Acetyl-CoA + Propanoyl-CoA  (cytosol)
   Genes: WP_093825468.1

5. 2-oxoisovalerate dehydrogenase (acylating; 3-methyl-2-oxopentanoate) (OIVD3), EC 1.2.1.25
   (S)-3-Methyl-2-oxopentanoate + CoA + NAD+ → CO2 + NADH + 2-Methylbutanoyl-CoA  (cytosol)

Genes: WP_093830631.1, WP_093825468.1